A KEGG organism pathway
Organism: Micromonospora tulbaghiae (Prokaryotes > Bacteria > Actinomycetota > Micromonospora)
Derived from the reference map by orthology, which does not show that the pathway is active here.

[Reactions]
  L-Tyrosine <=> 3-(4-Hydroxyphenyl)pyruvate. L-Tyrosine + 2-Oxoglutarate <=> 3-(4-Hydroxyphenyl)pyruvate + L-Glutamate (R00734, EC 2.6.1.9). Catalysed by histidinol-phosphate aminotransferase: CSH63_02410, hisC (CSH63_28220), CSH63_33280.
  Prephenate => 3-(4-Hydroxyphenyl)pyruvate. Prephenate + NAD+ <=> 3-(4-Hydroxyphenyl)pyruvate + CO2 + NADH + H+ (R01728, EC 1.3.1.12). Catalysed by prephenate dehydrogenase: CSH63_30820.

Name of this pathway: Novobiocin biosynthesis - Micromonospora tulbaghiae
KEGG pathway mtua00401
Class: Metabolism > Biosynthesis of other secondary metabolites
